Biotin biosynthesis in Desulforamulus putei DSM 12395

Class: Cofactor biosynthesis. Proteins placed by automatic annotation (unreviewed entries).

Sub-pathway: 7,8-diaminononanoate from 8-amino-7-oxononanoate (SAM route)
Step 1 of 1: adenosylmethionine--8-amino-7-oxononanoate transaminase (EC 2.6.1.62). Genes: bioA (SAMN02745133_00914, A0A1M4VFM9)
  (8S)-8-amino-7-oxononanoate + S-adenosyl-L-methionine = S-adenosyl-4-methylsulfanyl-2-oxobutanoate + (7R,8S)-7,8-diammoniononanoate [RHEA:16861]

Sub-pathway: biotin from 7,8-diaminononanoate
Step 1 of 2: dethiobiotin synthase (EC 6.3.3.3). Genes: bioD (SAMN02745133_00918, A0A1M4VGA4)
  (7R,8S)-7,8-diammoniononanoate + CO2 + ATP = (4R,5S)-dethiobiotin + ADP + phosphate + 3 H(+) [RHEA:15805]
  (7R,8S)-8-amino-7-(carboxyamino)nonanoate + ATP = (4R,5S)-dethiobiotin + ADP + phosphate + H(+) [RHEA:63684]
Step 2 of 2: biotin synthase (EC 2.8.1.6). Genes: bioB (SAMN02745133_00919, A0A1M4VFY8)
  (4R,5S)-dethiobiotin + (sulfur carrier)-SH + 2 reduced [2Fe-2S]-[ferredoxin] + 2 S-adenosyl-L-methionine = (sulfur carrier)-H + biotin + 2 5'-deoxyadenosine + 2 L-methionine + 2 oxidized [2Fe-2S]-[ferredoxin] [RHEA:22060]

Not placed at a step:
Member: malonyl-[acyl-carrier protein] O-methyltransferase (EC 2.1.1.197). Genes: bioC (SAMN02745133_00915, A0A1M4VFV6)
  malonyl-[ACP] + S-adenosyl-L-methionine = malonyl-[ACP] methyl ester + S-adenosyl-L-homocysteine [RHEA:17105]
Member: 8-amino-7-oxononanoate synthase (EC 2.3.1.47). Genes: SAMN02745133_00917 (A0A1M4VG75)
  6-carboxyhexanoyl-[ACP] + L-alanine + H(+) = (8S)-8-amino-7-oxononanoate + holo-[ACP] + CO2 [RHEA:42288]
